Glyoxylate and dicarboxylate metabolism in Parabacteroides acidifaciens
Subsystem of 2290935.3 (emmamglass/ProbioticsAndWomensHealth), a genome-scale metabolic model of Parabacteroides acidifaciens. It holds 9 reactions and 19 genes.
The model file names no subsystems; reactions are grouped by the subsystem or pathway that their identifiers have in BiGG, VMH, KEGG or MetaCyc, so a group may be only a fragment of its pathway.
Identifiers like pdi:BDI_2087 are KEGG genes, often of other species, which seem to stand in for this genome's matching genes.

reaction | equation | compartment | EC | gene rule | PMID
Glycolaldehyde Dehydrogenase | Glycolaldehyde + H2O + NAD → Glycolate + NADH + 2 H+ | cytosol | 1.2.1.21 | pdi:BDI_2087 | -
Glycolate dehydrogenase (NAD) | NAD + Glycolate ⇌ NADH + Glyoxalate + H+ | cytosol | 1.1.1.26, 1.1.1.29, 1.1.99.14 | parc:CI960_21030 | -
2-Keto-4-Hydroxyglutaric Aldolase | 4-Hydroxy-2-oxoglutarate ⇌ Pyruvate + Glyoxalate | cytosol | 4.1.3.16, 4.1.3.42 | parc:CI960_22185 | -
(S)-2-Hydroxy-Acid Oxidase | O2 + Glycolate → H2O2 + Glyoxalate | cytosol | 1.1.3.15 | pth:PTH_2231 or thet:F1847_08325 | -
Phosphoglycolate Phosphatase, Glyoxysomal | 2-Phosphoglycolate + H2O → Phosphate + Glycolate | cytosol | 3.1.3.18 | css:Cst_c19060 or bvu:BVU_1501 | -
Aminomethyltransferase | NAD + Glycine + Tetrahydrofolate ⇌ NADH + CO2 + NH3 + 5-10-Methylenetetrahydrofolate | cytosol | 1.4.4.2, 1.8.1.4, 2.1.2.10 | parc:CI960_05055 or tim:GMBLW1_45090 or parc:CI960_12675 or pdi:BDI_3171 or pdi:BDI_3052 | -
Hydroxypyruvate Aldose-Ketose-Isomerase | Hydroxypyruvate ⇌ Tartronate semialdehyde | cytosol | 5.3.1.22 | htu:Htur_4472 or est:DN752_22380 or pdi:BDI_1641 | -
Nad+ Oxidoreductase | NAD + Formate → NADH + CO2 | cytosol | 1.17.1.9, 1.2.1.2 | tos:Theos_1375 or tuz:TUZN_1230 or pmad:BAY61_29790 | -
(2S)-ethylmalonyl-CoA epimerase | Ethylmalonyl-CoA ⇌ (2R)-ethylmalonyl-CoA | cytosol | 5.1.99.1 | pdi:BDI_0164 | -

Genes: pdi:BDI_2087, css:Cst_c19060, bvu:BVU_1501, parc:CI960_05055, tim:GMBLW1_45090, parc:CI960_12675, pdi:BDI_3171, pdi:BDI_3052, htu:Htur_4472, est:DN752_22380, pdi:BDI_1641, tos:Theos_1375, tuz:TUZN_1230, pmad:BAY61_29790, parc:CI960_21030, pdi:BDI_0164, pth:PTH_2231, thet:F1847_08325, parc:CI960_22185